A KEGG organism pathway
Organism: Mus pahari (shrew mouse) (Eukaryotes > Animals > Mammals > Rodents)
Genes are placed on KEGG's reference pathway by orthology. The organism may not use every step.

## Interactions and regulation (reference wiring, genes placed by orthology)
Cortisol activates Nr3c2.
Nr3c2 induces expression of Scnn1a/Scnn1b/Scnn1g, Sgk1, Kras, Fxyd4 and Atp1a1 group (Atp1a1, Atp1a4, Atp1a3, Atp1b4, Atp1b1, Atp1b3, Atp1b2, Fxyd2, 110322617 [ATP1A]).
Sgk1 activates Kcnj1.
Sgk1 inhibits Nedd4l by phosphorylation.
Nedd4l ubiquitinates Scnn1a/Scnn1b/Scnn1g.
Kras indirectly activates Pik3r3 group (Pik3r3, Pik3r1, Pik3r2, Pik3ca, Pik3cd, Pik3cb).
Pik3r3 group activates Phosphatidylinositol-3,4,5-trisphosphate.
Phosphatidylinositol-3,4,5-trisphosphate activates Pdpk1.
Pdpk1 activates Sgk1 by phosphorylation.
Aldosterone activates Nr3c2.
Sfn binds Nedd4l.
110326410 [INS]/110333420 [INS] activates Insr.
Insr activates Irs1.
Irs1 activates Pik3r3 group.
Igf1 activates Insr.

## Genes
Hsd11b2 (110337576): corticosteroid 11-beta-dehydrogenase isozyme 2 isoform X1 [K00071; EC 1.1.1.-]
Pik3ca (110319750): phosphatidylinositol 4,5-bisphosphate 3-kinase catalytic subunit alpha isoform isoform X1 [K00922; EC 2.7.1.153]
Pik3cd (110323448): phosphatidylinositol 4,5-bisphosphate 3-kinase catalytic subunit delta isoform isoform X1 [K00922; EC 2.7.1.153]
Pik3cb (110327251): phosphatidylinositol 4,5-bisphosphate 3-kinase catalytic subunit beta isoform isoform X1 [K00922; EC 2.7.1.153]
Fxyd2 (110327737): sodium/potassium-transporting ATPase subunit gamma isoform X1 [K01538]
Atp1a1 (110319913): sodium/potassium-transporting ATPase subunit alpha-1 isoform X1 [K01539; EC 7.2.2.13]
Atp1a4 (110321177): sodium/potassium-transporting ATPase subunit alpha-4 [K01539; EC 7.2.2.13]
110322617: sodium/potassium-transporting ATPase subunit alpha-2 isoform X1 [K01539; EC 7.2.2.13]
Atp1a3 (110337068): sodium/potassium-transporting ATPase subunit alpha-3 isoform X1 [K01539; EC 7.2.2.13]
Atp1b4 (110313906): protein ATP1B4 isoform X1 [K01540]
Atp1b1 (110321497): sodium/potassium-transporting ATPase subunit beta-1 [K01540]
Atp1b3 (110327684): sodium/potassium-transporting ATPase subunit beta-3 [K01540]
Atp1b2 (110331574): sodium/potassium-transporting ATPase subunit beta-2 [K01540]
Pik3r3 (110322865): phosphatidylinositol 3-kinase regulatory subunit gamma isoform X1 [K02649]
Pik3r1 (110328811): phosphatidylinositol 3-kinase regulatory subunit alpha isoform X1 [K02649]
Pik3r2 (110336420): phosphatidylinositol 3-kinase regulatory subunit beta [K02649]
Prkca (110332714): protein kinase [K02677; EC 2.7.11.13]
Mapk3 (110320020): mitogen-activated protein kinase 3 isoform X1 [K04371; EC 2.7.11.24]
Mapk1 (110329343): mitogen-activated protein kinase 1 isoform X1 [K04371; EC 2.7.11.24]
110326410: insulin-2 [K04526]
110333420: insulin-1 [K04526]
Insr (110336317): insulin receptor isoform X1 [K04527; EC 2.7.10.1]
Scnn1a (110316553): amiloride-sensitive sodium channel subunit alpha [K04824]
Scnn1b (110332363): amiloride-sensitive sodium channel subunit beta [K04825]
Scnn1g (110335302): amiloride-sensitive sodium channel subunit gamma [K04827]
Kcnj1 (110328298): potassium inwardly-rectifying channel subfamily J member 1 [K04995]
Igf1 (110326668): insulin-like growth factor I isoform X1 [K05459]
Pdpk1 (110337888): 3-phosphoinositide-dependent protein kinase 1 isoform X1 [K06276; EC 2.7.11.1]
Sfn (110323250): 14-3-3 protein sigma [K06644]
Kras (110316221): GTPase KRas isoform X1 [K07827]
Nr3c2 (110337580): mineralocorticoid receptor isoform X1 [K08555]
Sgk1 (110338537): serine/threonine-protein kinase Sgk1 isoform X1 [K13302; EC 2.7.11.1]
Nedd4l (110333139): E3 ubiquitin-protein ligase NEDD4-like isoform X1 [K13305; EC 2.3.2.26]
Nherf2 (110338030): Na(+)\/H(+) exchange regulatory cofactor NHE-RF2 isoform X1 [K13358]
Fxyd4 (110317255): FXYD domain-containing ion transport regulator 4 [K13359]
Irs1 (110321270): insulin receptor substrate 1 [K16172]
Prkcb (110320075): protein kinase [K19662; EC 2.7.11.13]
Prkcg (110336366): protein kinase [K19663; EC 2.7.11.13]

The pathway described above: Aldosterone-regulated sodium reabsorption - Mus pahari (shrew mouse)
KEGG pathway mpah04960
Class: Organismal Systems > Excretory system
